# Coenzyme metabolism > prenylquinone biosynthesis > 4-hydroxybenzoate biosynthesis

Organism: Oryza sativa Kitaake
Source: MapMan bin assignment (PLAZA 5.0)

Coenzyme metabolism > prenylquinone biosynthesis > 4-hydroxybenzoate biosynthesis > p-coumarate:CoA ligase (4CL) (5):
OsKitaake08g082900, OsKitaake02g060900, OsKitaake06g238600, OsKitaake08g171400, OsKitaake02g296800

Identifier: 7.8.1
Parent bin: Coenzyme metabolism > prenylquinone biosynthesis
Child terms with annotated genes: Coenzyme metabolism > prenylquinone biosynthesis > 4-hydroxybenzoate biosynthesis > p-coumarate:CoA ligase (4CL) (5)
